Organism: Triticum timopheevii subsp. timopheevii

Inferred computationally, by protein orthology, from the curated rice pathway; names of forms and residue numbers follow that pathway's proteins.

Steps, following the curated links (steps without a link are placed after those that make their inputs), forming a cycle whose starting point here is arbitrary:

Step 1: UTP--glucose-1-phosphate uridylyltransferase
PPi + UDP-Glc → G1P + UTP
Takes place in: cytosol
Enzyme or catalyst: Homologues of UTP--glucose-1-phosphate uridylyltransferase (LOC_OS09G38030.1), UTP:glucose-1-phosphate uridylyltransferase activity (EC 2.7.7.9)
Where:
  UDP-Glc = UDP-alpha-D-glucose(2-)
  G1P = alpha-D-glucose 1-phosphate(2-)
  Homologues of UTP--glucose-1-phosphate uridylyltransferase (LOC_OS09G38030.1) = any of Tritim_EIv0.3_0991450, Tritim_EIv0.3_1116450
Follows, from another pathway: Phosphoglucomutase
Leads to: step 3, step 2
Leads on, in another pathway, to: Phosphoglucomutase; Sucrose-phosphate synthase; Phosphoglucomutase (plastid stroma)

Step 2: UDP-glucose 4-epimerase
UDP-Gal → UDP-Glc
Takes place in: cytosol
Enzyme or catalyst: UDP-glucose 4-epimerase, UDP-glucose 4-epimerase activity (EC 5.1.3.2)
Where:
  UDP-Gal = UDP-alpha-D-galactose(2-)
  UDP-glucose 4-epimerase = any of Homologues of UDP-glucose 4-epimerase (LOC_OS09G35800.1), Homologues of NAD dependent epimerase/dehydratase family protein (LOC_OS09G15420.1)
  Homologues of UDP-glucose 4-epimerase (LOC_OS09G35800.1) = any of Tritim_EIv0.3_1107030, Tritim_EIv0.3_0983340
  Homologues of NAD dependent epimerase/dehydratase family protein (LOC_OS09G15420.1) = any of Tritim_EIv0.3_1079570, Tritim_EIv0.3_0957320
Leads to: step 3, step 1, step 4

Step 3: Sucrose synthase
Fru + UDP-Glc → Suc + UDP
Takes place in: cytosol
Enzyme or catalyst: sucrose synthase, sucrose synthase activity (EC 2.4.1.13)
Where:
  Fru = D-fructose
  Suc = sucrose
  sucrose synthase = any of Homologues of sucrose synthase (LOC_OS07G42490.1), Homologues of sucrose synthase (LOC_OS04G24430.1), Homologues of sucrose synthase (LOC_OS02G58480.1), Homologues of sucrose synthase (LOC_OS03G22120.1), Homologues of sucrose synthase (LOC_OS03G28330.1), Homologues of sucrose synthase (LOC_OS06G09450.1)
  Homologues of sucrose synthase (LOC_OS07G42490.1) = any of Tritim_EIv0.3_0221850, Tritim_EIv0.3_0358330
  Homologues of sucrose synthase (LOC_OS04G24430.1) = any of Tritim_EIv0.3_1494470, Tritim_EIv0.3_0410140, Tritim_EIv0.3_0277650, Tritim_EIv0.3_1641240
  Homologues of sucrose synthase (LOC_OS02G58480.1) = any of Tritim_EIv0.3_1253480, Tritim_EIv0.3_1367080
  Homologues of sucrose synthase (LOC_OS03G22120.1) = any of Tritim_EIv0.3_0853380, Tritim_EIv0.3_0728090
  Homologues of sucrose synthase (LOC_OS03G28330.1) = any of Tritim_EIv0.3_1507480, Tritim_EIv0.3_1377240
  Homologues of sucrose synthase (LOC_OS06G09450.1) = any of Tritim_EIv0.3_1540450, Tritim_EIv0.3_1403670
Leads to: step 1

Step 4: UDP-glucose 6-dehydrogenase
UDP-Glc + H2O + 2 NAD+ → UDP-GlcA + 2 NADH
Takes place in: cytosol
Enzyme or catalyst: Homologues of UDP-glucose 6-dehydrogenase (LOC_OS12G25690.1), UDP-glucose 6-dehydrogenase activity (EC 1.1.1.22)
Where:
  UDP-GlcA = UDP-alpha-D-glucuronate(3-)
  Homologues of UDP-glucose 6-dehydrogenase (LOC_OS12G25690.1) = any of Tritim_EIv0.3_1125750, Tritim_EIv0.3_1000100, Tritim_EIv0.3_0832550, Tritim_EIv0.3_0693920
Leads on, in another pathway, to: UDP-glucuronate decarboxylase

Step 5: Galactokinase
ATP + Gal → Gal1P + ADP
Takes place in: cytosol
Enzyme or catalyst: Homologues of GHMP kinases ATP-binding protein (LOC_OS03G61710.1), galactokinase activity (EC 2.7.1.6)
Where:
  Gal = aldehydo-D-galactose
  Gal1P = alpha-D-galactose 1-phosphate
  Homologues of GHMP kinases ATP-binding protein (LOC_OS03G61710.1) = any of Tritim_EIv0.3_0760160, Tritim_EIv0.3_1149950, Tritim_EIv0.3_0759850

Members (27): Tritim_EIv0.3_0221850, Tritim_EIv0.3_0277650, Tritim_EIv0.3_0358330, Tritim_EIv0.3_0410140, Tritim_EIv0.3_0693920, Tritim_EIv0.3_0728090, Tritim_EIv0.3_0759850, Tritim_EIv0.3_0760160, Tritim_EIv0.3_0832550, Tritim_EIv0.3_0853380, Tritim_EIv0.3_0957320, Tritim_EIv0.3_0983340, Tritim_EIv0.3_0991450, Tritim_EIv0.3_1000100, Tritim_EIv0.3_1079570, Tritim_EIv0.3_1107030, Tritim_EIv0.3_1116450, Tritim_EIv0.3_1125750, Tritim_EIv0.3_1149950, Tritim_EIv0.3_1253480, Tritim_EIv0.3_1367080, Tritim_EIv0.3_1377240, Tritim_EIv0.3_1403670, Tritim_EIv0.3_1494470, Tritim_EIv0.3_1507480, Tritim_EIv0.3_1540450, Tritim_EIv0.3_1641240

Name of the pathway: Galactose degradation II
Plant Reactome R-TTI-1119452; GO: beta-D-galactose catabolic process via UDP-galactose, Leloir pathway (GO:0033499)

Parent pathway: Carbohydrate metabolism